Pyrimidine metabolism - Streptantibioticus cattleyicolor NRRL 8057 = DSM 46488
KEGG pathway sct00240
Organism: Streptantibioticus cattleyicolor NRRL 8057 = DSM 46488 (Prokaryotes > Bacteria > Actinomycetota > Streptantibioticus)
Projected from a reference pathway through KEGG orthologs, so not all of it need apply to this organism.
Class: Metabolism > Nucleotide metabolism

Pyrimidine deoxyribonucleotide biosynthesis, UDP => dTTP (module M00938, complete in this genome)
(1) UDP => dUDP. dUDP + Thioredoxin disulfide + H2O <=> Thioredoxin + UDP (R02018, EC 1.17.4.1). Catalysed by ribonucleoside-diphosphate reductase alpha chain: rnr (SCAT_4087), nrdJ (SCAT_4578); ribonucleoside-diphosphate reductase beta chain: SCAT_4086.
(2) dUDP <=> dUTP. ATP + dUDP <=> ADP + dUTP (R02331, EC 2.7.4.6). Catalysed by nucleoside-diphosphate kinase: ndk (SCAT_1734).
(3) dUTP => dUMP. dUTP + H2O <=> dUMP + Diphosphate (R02100, EC 3.6.1.23). Catalysed by dUTP diphosphatase: dut (SCAT_4638).
(4) dUMP => dTMP. 5,10-Methylenetetrahydrofolate + dUMP + NADPH + H+ <=> Tetrahydrofolate + dTMP + NADP+ (R06613, EC 2.1.1.148). Catalysed by thymidylate synthase (FAD): thyX (SCAT_4515).
(5) dTMP => dTDP. ATP + dTMP <=> ADP + dTDP (R02094, EC 2.7.4.9). Catalysed by dTMP kinase: tmk (SCAT_2856).
(6) dTDP <=> dTTP. ATP + dTDP <=> ADP + dTTP (R02093, EC 2.7.4.6). Catalysed by nucleoside-diphosphate kinase: ndk.

Pyrimidine ribonucleotide biosynthesis, UMP => UDP/UTP,CDP/CTP (module M00052, complete in this genome)
(1) UMP <=> UDP. ATP + UMP <=> ADP + UDP (R00158, EC 2.7.4.22). Catalysed by uridylate kinase: pyrH (SCAT_4452).
(2) UDP <=> UTP. ATP + UDP <=> ADP + UTP (R00156, EC 2.7.4.6). Catalysed by nucleoside-diphosphate kinase: ndk.
(3) UTP => CTP. ATP + UTP + Ammonia <=> ADP + Orthophosphate + CTP (R00571, EC 6.3.4.2). Catalysed by CTP synthase: pyrG (SCAT_0971). Alternatively: ATP + UTP + L-Glutamine + H2O <=> ADP + Orthophosphate + CTP + L-Glutamate (R00573, EC 6.3.4.2). Catalysed by CTP synthase: pyrG.
(4) CTP <=> CDP. ATP + CDP <=> ADP + CTP (R00570, EC 2.7.4.6). Catalysed by nucleoside-diphosphate kinase: ndk.

Deoxyribonucleotide biosynthesis, ADP/GDP/CDP/UDP => dATP/dGTP/dCTP/dUTP (module M00053, complete in this genome)
(1) ADP => dADP. dADP + Thioredoxin disulfide + H2O <=> Thioredoxin + ADP (R02017, EC 1.17.4.1). Catalysed by ribonucleoside-diphosphate reductase alpha chain: rnr, nrdJ; ribonucleoside-diphosphate reductase beta chain: SCAT_4086.
(2) dADP => dATP. ATP + dADP <=> ADP + dATP (R01137, EC 2.7.4.6). Catalysed by nucleoside-diphosphate kinase: ndk.
(3) New starting compound: GDP => dGDP. dGDP + Thioredoxin disulfide + H2O <=> GDP + Thioredoxin (R02019, EC 1.17.4.1). Catalysed by ribonucleoside-diphosphate reductase alpha chain: rnr, nrdJ; ribonucleoside-diphosphate reductase beta chain: SCAT_4086.
(4) dGDP => dGTP. ATP + dGDP <=> ADP + dGTP (R01857, EC 2.7.4.6). Catalysed by nucleoside-diphosphate kinase: ndk.
(5) New starting compound: CDP => dCDP. dCDP + Thioredoxin disulfide + H2O <=> Thioredoxin + CDP (R02024, EC 1.17.4.1). Catalysed by ribonucleoside-diphosphate reductase alpha chain: rnr, nrdJ; ribonucleoside-diphosphate reductase beta chain: SCAT_4086.
(6) dCDP <=> dCTP. ATP + dCDP <=> ADP + dCTP (R02326, EC 2.7.4.6). Catalysed by nucleoside-diphosphate kinase: ndk.
(7) New starting compound: UDP => dUDP. Reaction R02018 (rnr, nrdJ, SCAT_4086), as in step 1 of module M00938.
(8) dUDP <=> dUTP. Reaction R02331 (ndk), as in step 2 of module M00938.

De novo pyrimidine biosynthesis, glutamine (+ PRPP) => UMP (module M00051, partly present)
(1) L-Glutamine => Carbamoyl phosphate. 2 ATP + L-Glutamine + HCO3- + H2O <=> 2 ADP + Orthophosphate + L-Glutamate + Carbamoyl phosphate (R00575, EC 6.3.5.5). Catalysed by carbamoyl-phosphate synthase large subunit: pyrAB (SCAT_5341); carbamoyl-phosphate synthase small subunit: pyrAA (SCAT_5340).
(2) Carbamoyl phosphate => N-Carbamoyl-L-aspartate. Carbamoyl phosphate + L-Aspartate <=> Orthophosphate + N-Carbamoyl-L-aspartate (R01397, EC 2.1.3.2). Catalysed by aspartate carbamoyltransferase catalytic subunit: pyrB (SCAT_5337).
(3) N-Carbamoyl-L-aspartate <=> (S)-Dihydroorotate. (S)-Dihydroorotate + H2O <=> N-Carbamoyl-L-aspartate (R01993, EC 3.5.2.3). Catalysed by dihydroorotase: pyrC (SCAT_5338).
(4) (S)-Dihydroorotate <=> Orotate. (S)-Dihydroorotate + Quinone <=> Orotate + Hydroquinone (R01868, EC 1.3.5.2). Catalysed by dihydroorotate dehydrogenase: pyrD (SCAT_5342).
(5) Orotate + 5-Phospho-alpha-D-ribose 1-diphosphate <=> Orotidine 5'-phosphate. Orotidine 5'-phosphate + Diphosphate <=> Orotate + 5-Phospho-alpha-D-ribose 1-diphosphate (R01870, EC 2.4.2.10). Catalysed by orotate phosphoribosyltransferase: pyrE (SCAT_3322).
(6) Orotidine 5'-phosphate => UMP. Orotidine 5'-phosphate <=> UMP + CO2 (R00965, EC 4.1.1.23). Catalysed by orotidine-5'-phosphate decarboxylase: pyrF (SCAT_5343).

Pyrimidine degradation, uracil => beta-alanine, thymine => 3-aminoisobutanoate (module M00046, partly present)
(1) Uracil <=> 5,6-Dihydrouracil. Reaction R00978 or R00977. No gene is listed for this step.
(2) 5,6-Dihydrouracil <=> 3-Ureidopropionate. 5,6-Dihydrouracil + H2O <=> 3-Ureidopropionate (R02269, EC 3.5.2.2). Catalysed by dihydropyrimidinase: hyuA (SCAT_4844).
(3) 3-Ureidopropionate => beta-Alanine. 3-Ureidopropionate + H2O <=> beta-Alanine + CO2 + Ammonia (R00905, EC 3.5.1.6). Catalysed by beta-ureidopropionase: CPA (SCAT_4842); beta-ureidopropionase / N-carbamoyl-L-amino-acid hydrolase: SCAT_2087.
(4) New starting compound: Thymine <=> (R)-5,6-Dihydrothymine. Reaction R01415 or R11026. No gene is listed for this step.
(5) (R)-5,6-Dihydrothymine <=> (R)-3-Ureidoisobutyrate. (R)-5,6-Dihydrothymine + H2O <=> (R)-3-Ureidoisobutyrate (R03055, EC 3.5.2.2). Catalysed by dihydropyrimidinase: hyuA.
(6) (R)-3-Ureidoisobutyrate => (R)-3-Amino-2-methylpropanoate. (R)-3-Ureidoisobutyrate + H2O <=> (R)-3-Amino-2-methylpropanoate + CO2 + Ammonia (R04666, EC 3.5.1.6). Catalysed by beta-ureidopropionase: CPA; beta-ureidopropionase / N-carbamoyl-L-amino-acid hydrolase: SCAT_2087.

Further reactions
  3-Oxopropanoate => 3-Hydroxypropanoate. 3-Hydroxypropanoate + NADP+ <=> 3-Oxopropanoate + NADPH + H+ (R09289, EC 1.1.1.-). Catalysed by 3-hydroxypropanoate dehydrogenase: SCAT_3916.
  Uracil => UMP. UMP + Diphosphate <=> Uracil + 5-Phospho-alpha-D-ribose 1-diphosphate (R00966, EC 2.4.2.9). Catalysed by uracil phosphoribosyltransferase: upp (SCAT_2962); pyrimidine operon attenuation protein / uracil phosphoribosyltransferase: pyrR (SCAT_5336).
  UMP => Uridine. UMP + H2O <=> Uridine + Orthophosphate (R00963, EC 3.1.3.5). Catalysed by 5'-nucleotidase: nagD (SCAT_1905).
  dUMP => dUDP. ATP + dUMP <=> ADP + dUDP (R02098, EC 2.7.4.9). Catalysed by dTMP kinase: tmk.
  dUMP => Deoxyuridine. dUMP + H2O <=> Deoxyuridine + Orthophosphate (R02102, EC 3.1.3.5). Catalysed by 5'-nucleotidase: nagD.
  Deoxyuridine => dUMP. ATP + Deoxyuridine <=> ADP + dUMP (R02099, EC 2.7.1.21). Catalysed by thymidine kinase: tdk (SCAT_4622).
  Deoxyuridine <=> Uracil. Deoxyuridine + Orthophosphate <=> Uracil + 2-Deoxy-D-ribose 1-phosphate (R02484, EC 2.4.2.4). Catalysed by thymidine phosphorylase: SCAT_3786.
  dTMP => Thymidine. dTMP + H2O <=> Thymidine + Orthophosphate (R01569, EC 3.1.3.5). Catalysed by 5'-nucleotidase: nagD.
  Thymidine => dTMP. ATP + Thymidine <=> ADP + dTMP (R01567, EC 2.7.1.21). Catalysed by thymidine kinase: tdk.
  Thymidine <=> Thymine + 2-Deoxy-D-ribose 1-phosphate. Thymidine + Orthophosphate <=> Thymine + 2-Deoxy-D-ribose 1-phosphate (R01570, EC 2.4.2.4). Catalysed by thymidine phosphorylase: SCAT_3786.
  dTTP => dTMP. dTTP + H2O <=> dTMP + Diphosphate (R11323, EC 3.6.1.-). Catalysed by nucleoside triphosphate pyrophosphatase: SCAT_3817.
  UTP => UMP. UTP + H2O <=> UMP + Diphosphate (R00662, EC 3.6.1.-). Catalysed by nucleoside triphosphate pyrophosphatase: SCAT_3817.
  CTP => CMP. CTP + H2O <=> CMP + Diphosphate (R00515, EC 3.6.1.-). Catalysed by nucleoside triphosphate pyrophosphatase: SCAT_3817.
  Cytosine => Uracil. Cytosine + H2O <=> Uracil + Ammonia (R00974, EC 3.5.4.1). Catalysed by cytosine/creatinine deaminase: SCAT_3551.
  CMP => Cytidine. CMP + H2O <=> Cytidine + Orthophosphate (R00511, EC 3.1.3.5). Catalysed by 5'-nucleotidase: nagD.
  CMP <=> CDP. ATP + CMP <=> ADP + CDP (R00512, EC 2.7.4.25). Catalysed by CMP/dCMP kinase: cmk (SCAT_0960).
  dCMP => Deoxycytidine. dCMP + H2O <=> Deoxycytidine + Orthophosphate (R01664, EC 3.1.3.5). Catalysed by 5'-nucleotidase: nagD.
  dCMP <=> dCDP. ATP + dCMP <=> ADP + dCDP (R01665, EC 2.7.4.25). Catalysed by CMP/dCMP kinase: cmk.
  2'-Deoxy-5-hydroxymethylcytidine-5'-diphosphate => 2'-Deoxy-5-hydroxymethylcytidine-5'-triphosphate. 2'-Deoxy-5-hydroxymethylcytidine-5'-diphosphate + ATP <=> 2'-Deoxy-5-hydroxymethylcytidine-5'-triphosphate + ADP (R00139, EC 2.7.4.6). Catalysed by nucleoside-diphosphate kinase: ndk.
  Deoxycytidine => Deoxyuridine. Deoxycytidine + H2O <=> Deoxyuridine + Ammonia (R02485, EC 3.5.4.5). Catalysed by cytidine deaminase: Deaminase (SCAT_3785), SCAT_5809, SCAT_p1575.
  dCTP => dUTP. dCTP + H2O <=> dUTP + Ammonia (R02325, EC 3.5.4.13). Catalysed by dCTP deaminase: dcd (SCAT_3303).
  Cytidine => Uridine. Cytidine + H2O <=> Uridine + Ammonia (R01878, EC 3.5.4.5). Catalysed by cytidine deaminase: Deaminase, SCAT_5809, SCAT_p1575.
  5-Methylcytosine => Thymine. 5-Methylcytosine + H2O <=> Thymine + Ammonia (R01411, EC 3.5.4.1). Catalysed by cytosine/creatinine deaminase: SCAT_3551.
  2',3'-Cyclic UMP => 3'-UMP. 2',3'-Cyclic UMP + H2O <=> 3'-UMP (R03538, EC 3.1.4.16). Catalysed by 2',3'-cyclic-nucleotide 2'-phosphodiesterase / 3'-nucleotidase: SCAT_1142.
  3'-UMP => Uridine. 3'-UMP + H2O <=> Uridine + Orthophosphate (R01877, EC 3.1.3.6). Catalysed by 2',3'-cyclic-nucleotide 2'-phosphodiesterase / 3'-nucleotidase: SCAT_1142.
  2',3'-Cyclic CMP => 3'-CMP. 2',3'-Cyclic CMP + H2O <=> 3'-CMP (R03929, EC 3.1.4.16). Catalysed by 2',3'-cyclic-nucleotide 2'-phosphodiesterase / 3'-nucleotidase: SCAT_1142.
  3'-CMP => Cytidine. 3'-CMP + H2O <=> Cytidine + Orthophosphate (R02370, EC 3.1.3.6). Catalysed by 2',3'-cyclic-nucleotide 2'-phosphodiesterase / 3'-nucleotidase: SCAT_1142.

Modules complete in this genome
  Pyrimidine ribonucleotide biosynthesis, UMP => UDP/UTP,CDP/CTP (M00052)
  Deoxyribonucleotide biosynthesis, ADP/GDP/CDP/UDP => dATP/dGTP/dCTP/dUTP (M00053)
  Pyrimidine deoxyribonucleotide biosynthesis, UDP => dTTP (M00938)
